Pathway: Benzoate degradation - Pediococcus acidilactici
KEGG pathway paci00362
Organism: Pediococcus acidilactici (Prokaryotes > Bacteria > Bacilli > Pediococcus)
The steps and any description are KEGG's general ones. This genome's genes are matched to them by orthology.
Class: Metabolism > Xenobiotics biodegradation and metabolism

## Reactions
* 2-Hydroxymuconate <=> gamma-Oxalocrotonate (R03966, EC 5.3.2.6). Catalysed by 4-oxalocrotonate tautomerase: A4V11_01530.
* 2-Carboxy-2,5-dihydro-5-oxofuran-2-acetate <=> 2-Oxo-2,3-dihydrofuran-5-acetate. 2-Carboxy-2,5-dihydro-5-oxofuran-2-acetate <=> 2-Oxo-2,3-dihydrofuran-5-acetate + CO2 (R03470, EC 4.1.1.44). Catalysed by 4-carboxymuconolactone decarboxylase: A4V11_05895.
* Acetoacetyl-CoA => Acetyl-CoA. 2 Acetyl-CoA <=> CoA + Acetoacetyl-CoA (R00238, EC 2.3.1.9). Catalysed by acetyl-CoA C-acetyltransferase: A4V11_01885.
